One subsystem of EMBL GEMs Rhodococcus rhodnii NBRC 100604, a genome-scale metabolic model of Rhodococcus rhodnii NBRC 100604: 12 reactions and 7 genes.
The model file names no subsystems; reactions are grouped by the subsystem or pathway that their identifiers have in BiGG, VMH, KEGG or MetaCyc, so a group may be only a fragment of its pathway.

1. Palmitoyl CoA desaturase  n C160CoA   n C161CoA, EC 1.14.19.1
   H+ + NADPH + O2 + Palmitoyl-CoA (n-C16:0CoA) => 2 H2O + Hexadecenoyl-CoA (n-C16:1CoA) + NADP+  (cytosol)
   Genes: WP_010839190.1

2. Stearoyl CoA desaturase  n C180CoA   n C181CoA, EC 1.14.19.1
   H+ + NADPH + O2 + Stearoyl-CoA (n-C18:0CoA) => 2 H2O + NADP+ + Octadecenoyl-CoA (n-C18:1CoA)  (cytosol)
   Genes: WP_040772297.1

3. FAO10
   ATP + 9 CoA + 7 FAD + 8 H2O + 8 NAD+ + Octadecenoate (n-C18:1) => 9 Acetyl-CoA + AMP + 7 FADH2 + 8 H+ + 8 NADH + Diphosphate  (cytosol)
   Genes: WP_010838025.1 and WP_010839563.1 and WP_010839564.1 and WP_040772078.1

4. FAO11
   ATP + 8 CoA + 6 FAD + 7 H2O + Hexadecenoate (n-C16:1) + 7 NAD+ => 8 Acetyl-CoA + AMP + 6 FADH2 + 7 H+ + 7 NADH + Diphosphate  (cytosol)
   Genes: WP_010838025.1 and WP_010839563.1 and WP_010839564.1 and WP_040772078.1

5. Fatty acid synthase  n C140, EC 2.3.1.85
   Dodecanoate (n-C12:0) + 3 H+ + Malonyl-CoA + 2 NADPH => CO2 + CoA + H2O + 2 NADP+ + Tetradecanoate (n-C14:0)  (cytosol)
   Genes: WP_040772888.1

6. Fatty acid oxidation (tetradecanoate)
   ATP + 7 CoA + 6 FAD + 6 H2O + 6 NAD+ + Tetradecanoate (n-C14:0) => 7 Acetyl-CoA + AMP + 6 FADH2 + 6 H+ + 6 NADH + Diphosphate  (cytosol)
   Genes: WP_010838025.1 and WP_010839563.1 and WP_010839564.1 and WP_040772078.1

7. PLCD
   H2O + Phosphatidyl 1D myo inositol => 1,2-Diacyl-sn-glycerol (dihexadecanoyl, n-C16:0) + H+ + 1D-myo-Inositol 1-phosphate  (cytosol)

8. PLIPA1E160, EC 3.1.1.32
   H2O + Phosphatidylethanolamine (dihexadecanoyl, n-C16:0) => 2-Acyl-sn-glycero-3-phosphoethanolamine (n-C16:0) + H+ + Hexadecanoate (n-C16:0)  (cytosol)

9. Fatty acid oxidation (n-C16:0)
   ATP + 8 CoA + 7 FAD + 7 H2O + Hexadecanoate (n-C16:0) + 7 NAD+ => 8 Acetyl-CoA + AMP + 7 FADH2 + 7 H+ + 7 NADH + Diphosphate  (cytosol)
   Genes: WP_010838025.1 and WP_010839563.1 and WP_010839564.1 and WP_040772078.1

10. PLIPA1E180, EC 3.1.1.32
   H2O + Phosphatidylethanolamine (dioctadecanoyl, n-C18:0) => 2-Acyl-sn-glycero-3-phosphoethanolamine (n-C18:0) + H+ + Octadecanoate (n-C18:0)  (cytosol)

11. Fatty acid oxidation (octadecanoate)
   ATP + 9 CoA + 8 FAD + 8 H2O + 8 NAD+ + Octadecanoate (n-C18:0) => 9 Acetyl-CoA + AMP + 8 FADH2 + 8 H+ + 8 NADH + Diphosphate  (cytosol)
   Genes: WP_010838025.1 and WP_010839563.1 and WP_010839564.1 and WP_040772078.1

12. FAS200
   3 H+ + Malonyl-CoA + 2 NADPH + Octadecanoate (n-C18:0) => CO2 + CoA + H2O + 2 NADP+ + Arachidic acid  (cytosol)

Subsystem: Fatty Acid Metabolism